Organism: Desulfurispirillum indicum S5, genome GCF_000177635.2 (Other_Bacteria); 9 of 12 orthologous groups of one pathway present.

- AtpA, FoF1-type ATP synthase, alpha subunit (COG0056; EC 7.1.2.2): SELIN_RS11595 (WP_013506843.1, 502 aa)
  ATP + H2O + 4 H(+)(in) = ADP + phosphate + 5 H(+)(out)
- AtpD, FoF1-type ATP synthase, beta subunit (COG0055; EC 7.1.2.2): SELIN_RS11605 (WP_013506845.1, 466 aa)
  ATP + H2O + 4 H(+)(in) = ADP + phosphate + 5 H(+)(out)
- AtpG, FoF1-type ATP synthase, gamma subunit (COG0224; EC 7.1.2.2): SELIN_RS11600 (WP_013506844.1, 291 aa)
  ATP + H2O + 4 H(+)(in) = ADP + phosphate + 5 H(+)(out)
- AtpH, FoF1-type ATP synthase, delta subunit (COG0712; EC 7.1.2.2): SELIN_RS11590 (WP_013506842.1, 178 aa)
  ATP + H2O + 4 H(+)(in) = ADP + phosphate + 5 H(+)(out)
- AtpC, FoF1-type ATP synthase, epsilon subunit (COG0355; EC 7.1.2.2): SELIN_RS11610 (WP_013506846.1, 138 aa)
  ATP + H2O + 4 H(+)(in) = ADP + phosphate + 5 H(+)(out)
- AtpB, FoF1-type ATP synthase, membrane subunit a (COG0356; EC 7.1.2.2): SELIN_RS03865 (WP_013505388.1, 223 aa)
  ATP + H2O + 4 H(+)(in) = ADP + phosphate + 5 H(+)(out)
- AtpF, FoF1-type ATP synthase, membrane subunit b or b' (COG0711; EC 7.1.2.2): SELIN_RS11580 (WP_013506840.1, 141 aa), SELIN_RS11585 (WP_013506841.1, 185 aa)
  ATP + H2O + 4 H(+)(in) = ADP + phosphate + 5 H(+)(out)
- AtpE, FoF1-type ATP synthase, membrane subunit c/Archaeal/vacuolar-type H+-ATPase, subunit K (COG0636; EC 7.1.2.2): SELIN_RS03870 (WP_013505389.1, 112 aa)
  ATP + H2O + 4 H(+)(in) = ADP + phosphate + 5 H(+)(out)
- AtpZ, FoF1-type ATP synthase AtpZ/Atp1/AtpQ subunit, putative Ca2+/Mg2+ transporter (COG5336; EC 7.1.2.2): SELIN_RS14490 (WP_198007118.1, 177 aa)
  ATP + H2O + 4 H(+)(in) = ADP + phosphate + 5 H(+)(out)
Not found in this genome: AtpI (COG3312), Atp1 (COG5756), AtpR (COG5757)

Pathway or system: FoF1-type ATP synthase.
